D-alanine biosynthesis in Nocardia tenerifensis

Class: Amino-acid biosynthesis. Proteins placed by automatic annotation (unreviewed entries).

Sub-pathway: D-alanine from L-alanine
Step 1 of 1: alanine racemase (EC 5.1.1.1). Genes: DFR70_103257 (A0A318K7I4)
  L-alanine = D-alanine [RHEA:20249]
